Organism: Hemiprocne comata. Proteins placed by automatic annotation (unreviewed entries).

Member: 3-hydroxyisobutyrate dehydrogenase (EC 1.1.1.31). Genes: Hibadh (HEMCOM_R06901, A0A7K9D0E3)
  3-hydroxy-2-methylpropanoate + NAD(+) = 2-methyl-3-oxopropanoate + NADH + H(+) [RHEA:17681]
Member: 3-hydroxyisobutyryl-CoA hydrolase (EC 3.1.2.4). Genes: Hibch (HEMCOM_R13269, A0A7K9CSK6)
  3-hydroxy-2-methylpropanoyl-CoA + H2O = 3-hydroxy-2-methylpropanoate + CoA + H(+) [RHEA:20888]

Pathway: L-valine degradation (amino-acid degradation) in Hemiprocne comata.
